Organism: Carpinus fangiana
Source: MapMan bin assignment (PLAZA 5.0)

Genes assigned to this bin (1):
- Cfa019750

MapMan bin: Nutrient uptake > metal homeostasis > iron > regulation > iron-binding sensor (HRZ/BRUTUS)
Identifier: 25.4.2.1.1
Parent bin: Nutrient uptake > metal homeostasis > iron > regulation
